One subsystem of AGORA2 Paraprevotella xylaniphila YIT 11841, a genome-scale metabolic model of Paraprevotella xylaniphila YIT 11841, version 2.01: 4 reactions and 3 genes.
Reactions are grouped by the subsystem they have in other AGORA2 strains.

1. Adenine Phosphoribosyltransferase, EC 2.4.2.7, 2.4.2.8
   Adenine + 5-Phospho-alpha-D-ribose 1-diphosphate -> AMP + Diphosphate  (cytoplasm)
   Genes: g.3278.peg.1289

2. Guanine Phosphoribosyltransferase, EC 2.4.2.22, 2.4.2.7, 2.4.2.8
   Guanine + 5-Phospho-alpha-D-ribose 1-diphosphate -> GMP + Diphosphate  (cytoplasm)
   Genes: g.3278.peg.2615

3. Hypoxanthine Phosphoribosyltransferase (Hypoxanthine), EC 2.4.2.8
   Hypoxanthine + 5-Phospho-alpha-D-ribose 1-diphosphate -> IMP + Diphosphate  (cytoplasm)
   Genes: g.3278.peg.2615

4. uracil phosphoribosyltransferase, EC 2.4.2.9
   5-Phospho-alpha-D-ribose 1-diphosphate + uracil -> Diphosphate + UMP  (cytoplasm)
   Genes: g.3278.peg.126 and unknown gene

Subsystem: Nucleotide salvage pathway